Organism: Aestuariispira ectoiniformans SWCN16, genome GCF_025136295.1 (Alphaproteobacteria); 6 of 9 orthologous groups of one pathway present.

- FolE, GTP cyclohydrolase I (COG0302; EC 3.5.4.16): IF205_RS04245 (WP_259782050.1, 205 aa), IF205_RS06125 (WP_259782408.1, 199 aa)
  GTP + H2O = 7,8-dihydroneopterin 3'-triphosphate + formate + H(+)
- FolB, Dihydroneopterin aldolase (COG1539; EC 4.1.2.25): IF205_RS08930 (WP_259782944.1, 145 aa), IF205_RS19335 (WP_259780993.1, 128 aa)
  7,8-dihydroneopterin = 6-hydroxymethyl-7,8-dihydropterin + glycolaldehyde
- FolK, 7,8-dihydro-6-hydroxymethylpterin-pyrophosphokinase (COG0801; EC 2.7.6.3): IF205_RS08940 (WP_259782946.1, 165 aa)
  6-hydroxymethyl-7,8-dihydropterin + ATP = (7,8-dihydropterin-6-yl)methyl diphosphate + AMP + H(+)
- FolP, Dihydropteroate synthase (COG0294; EC 2.5.1.15): IF205_RS08935 (WP_259782945.1, 289 aa)
  (7,8-dihydropterin-6-yl)methyl diphosphate + 4-aminobenzoate = 7,8-dihydropteroate + diphosphate
- FolC, Folylpolyglutamate synthase/Dihydrofolate synthase (COG0285; EC 6.3.2.12;EC 6.3.2.17): IF205_RS02755 (WP_259781763.1, 429 aa)
  7,8-dihydropteroate + L-glutamate + ATP = 7,8-dihydrofolate + ADP + phosphate + H(+); (6S)-5,6,7,8-tetrahydrofolyl-(gamma-L-Glu)(n) + L-glutamate + ATP = (6S)-5,6,7,8-tetrahydrofolyl-(gamma-L-Glu)(n+1) + ADP + phosphate + H(+)
- FolA, Dihydrofolate reductase (COG0262; EC 1.5.1.3): IF205_RS16940 (WP_259780536.1, 171 aa)
  (6S)-5,6,7,8-tetrahydrofolate + NADP(+) = 7,8-dihydrofolate + NADPH + H(+)
Not found in this genome: FolE2 (COG1469), NIF3 (COG0327), PhoA (COG1785)

Pathway or system: Folate biosynthesis.
